A KEGG organism pathway
Organism: Advenella kashmirensis (Prokaryotes > Bacteria > Betaproteobacteria > Advenella)
Derived from the reference map by orthology, which does not show that the pathway is active here.

Reaction sequence 1:
Step 1: Palmitoyl-CoA => trans-Hexadec-2-enoyl-CoA. Palmitoyl-CoA + FAD <=> trans-Hexadec-2-enoyl-CoA + FADH2 (R01279, EC 1.3.8.7, 1.3.99.-). Catalysed by acyl-CoA dehydrogenase: TKWG_01660, TKWG_20185, TKWG_24850, TKWG_09255, TKWG_16850; acyl-CoA dehydrogenase: fadE (TKWG_10035).
Step 2: trans-Hexadec-2-enoyl-CoA <=> (S)-3-Hydroxyhexadecanoyl-CoA. (S)-3-Hydroxyhexadecanoyl-CoA <=> trans-Hexadec-2-enoyl-CoA + H2O (R04738, EC 4.2.1.17). Catalysed by 3-hydroxyacyl-CoA dehydrogenase / enoyl-CoA hydratase / 3-hydroxybutyryl-CoA epimerase: TKWG_10020.
Step 3: (S)-3-Hydroxyhexadecanoyl-CoA <=> 3-Oxopalmitoyl-CoA. (S)-3-Hydroxyhexadecanoyl-CoA + NAD+ <=> 3-Oxopalmitoyl-CoA + NADH + H+ (R04737, EC 1.1.1.35). Catalysed by 3-hydroxyacyl-CoA dehydrogenase / enoyl-CoA hydratase / 3-hydroxybutyryl-CoA epimerase: TKWG_10020; 3-hydroxyacyl-CoA dehydrogenase: TKWG_17450.
Step 4: 3-Oxopalmitoyl-CoA <=> Tetradecanoyl-CoA + Acetyl-CoA. Tetradecanoyl-CoA + Acetyl-CoA <=> CoA + 3-Oxopalmitoyl-CoA (R03991, EC 2.3.1.16). Catalysed by acetyl-CoA acyltransferase: TKWG_17415.
Step 5: Tetradecanoyl-CoA => trans-Tetradec-2-enoyl-CoA. Tetradecanoyl-CoA + FAD <=> trans-Tetradec-2-enoyl-CoA + FADH2 (R03990, EC 1.3.8.7, 1.3.99.-). Catalysed by acyl-CoA dehydrogenase: TKWG_01660, TKWG_20185, TKWG_24850, TKWG_09255, TKWG_16850; acyl-CoA dehydrogenase: fadE.
Step 6: trans-Tetradec-2-enoyl-CoA <=> (S)-3-Hydroxytetradecanoyl-CoA. (S)-3-Hydroxytetradecanoyl-CoA <=> trans-Tetradec-2-enoyl-CoA + H2O (R04740, EC 4.2.1.17). Catalysed by 3-hydroxyacyl-CoA dehydrogenase / enoyl-CoA hydratase / 3-hydroxybutyryl-CoA epimerase: TKWG_10020.
Step 7: (S)-3-Hydroxytetradecanoyl-CoA <=> 3-Oxotetradecanoyl-CoA. (S)-3-Hydroxytetradecanoyl-CoA + NAD+ <=> 3-Oxotetradecanoyl-CoA + NADH (R04739, EC 1.1.1.35). Catalysed by 3-hydroxyacyl-CoA dehydrogenase / enoyl-CoA hydratase / 3-hydroxybutyryl-CoA epimerase: TKWG_10020; 3-hydroxyacyl-CoA dehydrogenase: TKWG_17450.
Step 8: 3-Oxotetradecanoyl-CoA <=> Lauroyl-CoA + Acetyl-CoA. Lauroyl-CoA + Acetyl-CoA <=> CoA + 3-Oxotetradecanoyl-CoA (R03858, EC 2.3.1.16). Catalysed by acetyl-CoA acyltransferase: TKWG_17415.
Step 9: Lauroyl-CoA => 2-trans-Dodecenoyl-CoA. Lauroyl-CoA + FAD <=> 2-trans-Dodecenoyl-CoA + FADH2 (R03857, EC 1.3.8.7, 1.3.99.-). Catalysed by acyl-CoA dehydrogenase: TKWG_01660, TKWG_20185, TKWG_24850, TKWG_09255, TKWG_16850; acyl-CoA dehydrogenase: fadE.
Step 10: 2-trans-Dodecenoyl-CoA <=> (S)-3-Hydroxydodecanoyl-CoA. (S)-3-Hydroxydodecanoyl-CoA <=> 2-trans-Dodecenoyl-CoA + H2O (R04170, EC 4.2.1.17). Catalysed by 3-hydroxyacyl-CoA dehydrogenase / enoyl-CoA hydratase / 3-hydroxybutyryl-CoA epimerase: TKWG_10020.
Step 11: (S)-3-Hydroxydodecanoyl-CoA <=> 3-Oxododecanoyl-CoA. (S)-3-Hydroxydodecanoyl-CoA + NAD+ <=> 3-Oxododecanoyl-CoA + NADH + H+ (R04741, EC 1.1.1.35). Catalysed by 3-hydroxyacyl-CoA dehydrogenase / enoyl-CoA hydratase / 3-hydroxybutyryl-CoA epimerase: TKWG_10020; 3-hydroxyacyl-CoA dehydrogenase: TKWG_17450.
Step 12: 3-Oxododecanoyl-CoA <=> Decanoyl-CoA + Acetyl-CoA. Decanoyl-CoA + Acetyl-CoA <=> CoA + 3-Oxododecanoyl-CoA (R04742, EC 2.3.1.16). Catalysed by acetyl-CoA acyltransferase: TKWG_17415.
Step 13: Decanoyl-CoA => trans-Dec-2-enoyl-CoA. Decanoyl-CoA + FAD <=> trans-Dec-2-enoyl-CoA + FADH2 (R04754, EC 1.3.8.7, 1.3.99.-). Catalysed by acyl-CoA dehydrogenase: TKWG_01660, TKWG_20185, TKWG_24850, TKWG_09255, TKWG_16850; acyl-CoA dehydrogenase: fadE.
Step 14: trans-Dec-2-enoyl-CoA <=> (S)-Hydroxydecanoyl-CoA. (S)-Hydroxydecanoyl-CoA <=> trans-Dec-2-enoyl-CoA + H2O (R04744, EC 4.2.1.17). Catalysed by 3-hydroxyacyl-CoA dehydrogenase / enoyl-CoA hydratase / 3-hydroxybutyryl-CoA epimerase: TKWG_10020.
Step 15: (S)-Hydroxydecanoyl-CoA <=> 3-Oxodecanoyl-CoA. (S)-Hydroxydecanoyl-CoA + NAD+ <=> 3-Oxodecanoyl-CoA + NADH + H+ (R04743, EC 1.1.1.35). Catalysed by 3-hydroxyacyl-CoA dehydrogenase: TKWG_17450.
Step 16: 3-Oxodecanoyl-CoA <=> Octanoyl-CoA + Acetyl-CoA. Octanoyl-CoA + Acetyl-CoA <=> CoA + 3-Oxodecanoyl-CoA (R03778, EC 2.3.1.16). Catalysed by acetyl-CoA acyltransferase: TKWG_17415.
Step 17: Octanoyl-CoA => trans-Oct-2-enoyl-CoA. Octanoyl-CoA + FAD <=> trans-Oct-2-enoyl-CoA + FADH2 (R03777, EC 1.3.8.7, 1.3.99.-). Catalysed by acyl-CoA dehydrogenase: TKWG_01660, TKWG_20185, TKWG_24850, TKWG_09255, TKWG_16850; acyl-CoA dehydrogenase: fadE.
Step 18: trans-Oct-2-enoyl-CoA <=> (S)-3-Hydroxyoctanoyl-CoA. (S)-3-Hydroxyoctanoyl-CoA <=> trans-Oct-2-enoyl-CoA + H2O (R04746, EC 4.2.1.17). Catalysed by 3-hydroxyacyl-CoA dehydrogenase / enoyl-CoA hydratase / 3-hydroxybutyryl-CoA epimerase: TKWG_10020.
Step 19: (S)-3-Hydroxyoctanoyl-CoA <=> 3-Oxooctanoyl-CoA. (S)-3-Hydroxyoctanoyl-CoA + NAD+ <=> 3-Oxooctanoyl-CoA + NADH + H+ (R04745, EC 1.1.1.35). Catalysed by 3-hydroxyacyl-CoA dehydrogenase / enoyl-CoA hydratase / 3-hydroxybutyryl-CoA epimerase: TKWG_10020; 3-hydroxyacyl-CoA dehydrogenase: TKWG_17450.
Step 20: 3-Oxooctanoyl-CoA <=> Hexanoyl-CoA + Acetyl-CoA. Hexanoyl-CoA + Acetyl-CoA <=> CoA + 3-Oxooctanoyl-CoA (R04747, EC 2.3.1.16). Catalysed by acetyl-CoA acyltransferase: TKWG_17415.
Step 21: Hexanoyl-CoA => trans-Hex-2-enoyl-CoA. Hexanoyl-CoA + FAD <=> trans-Hex-2-enoyl-CoA + FADH2 (R04751, EC 1.3.8.7, 1.3.99.-). Catalysed by acyl-CoA dehydrogenase: TKWG_01660, TKWG_20185, TKWG_24850, TKWG_09255, TKWG_16850; acyl-CoA dehydrogenase: fadE.
Step 22: trans-Hex-2-enoyl-CoA <=> (S)-Hydroxyhexanoyl-CoA. (S)-Hydroxyhexanoyl-CoA <=> trans-Hex-2-enoyl-CoA + H2O (R04749, EC 4.2.1.17). Catalysed by 3-hydroxyacyl-CoA dehydrogenase / enoyl-CoA hydratase / 3-hydroxybutyryl-CoA epimerase: TKWG_10020.
Step 23: (S)-Hydroxyhexanoyl-CoA <=> 3-Oxohexanoyl-CoA. (S)-Hydroxyhexanoyl-CoA + NAD+ <=> 3-Oxohexanoyl-CoA + NADH + H+ (R04748, EC 1.1.1.35). Catalysed by 3-hydroxyacyl-CoA dehydrogenase / enoyl-CoA hydratase / 3-hydroxybutyryl-CoA epimerase: TKWG_10020; 3-hydroxyacyl-CoA dehydrogenase: TKWG_17450.
Step 24: 3-Oxohexanoyl-CoA <=> Butanoyl-CoA + Acetyl-CoA. Acetyl-CoA + Butanoyl-CoA <=> CoA + 3-Oxohexanoyl-CoA (R01177, EC 2.3.1.16, 2.3.1.9). Catalysed by acetyl-CoA C-acetyltransferase: TKWG_02155, TKWG_10030, TKWG_13005, TKWG_12160, TKWG_17440; acetyl-CoA acyltransferase: TKWG_17415.
Step 25: Butanoyl-CoA => Crotonoyl-CoA. Butanoyl-CoA + FAD <=> FADH2 + Crotonoyl-CoA (R01175, EC 1.3.8.7, 1.3.99.-). Catalysed by acyl-CoA dehydrogenase: TKWG_01660, TKWG_20185, TKWG_24850, TKWG_09255, TKWG_16850; acyl-CoA dehydrogenase: fadE.
Step 26: Crotonoyl-CoA <=> (S)-3-Hydroxybutanoyl-CoA. (S)-3-Hydroxybutanoyl-CoA <=> Crotonoyl-CoA + H2O (R03026, EC 4.2.1.17). Catalysed by 3-hydroxyacyl-CoA dehydrogenase / enoyl-CoA hydratase / 3-hydroxybutyryl-CoA epimerase: TKWG_10020.
Step 27: (S)-3-Hydroxybutanoyl-CoA <=> Acetoacetyl-CoA. (S)-3-Hydroxybutanoyl-CoA + NAD+ <=> Acetoacetyl-CoA + NADH + H+ (R01975, EC 1.1.1.35). Catalysed by 3-hydroxyacyl-CoA dehydrogenase / enoyl-CoA hydratase / 3-hydroxybutyryl-CoA epimerase: TKWG_10020; 3-hydroxyacyl-CoA dehydrogenase: TKWG_17450.
Step 28: Acetoacetyl-CoA <=> Acetyl-CoA. 2 Acetyl-CoA <=> CoA + Acetoacetyl-CoA (R00238, EC 2.3.1.16, 2.3.1.9). Catalysed by acetyl-CoA C-acetyltransferase: TKWG_02155, TKWG_10030, TKWG_13005, TKWG_12160, TKWG_17440; acetyl-CoA acyltransferase: TKWG_17415.

Further reactions:
* Hexadecanoic acid <=> Palmitoyl-CoA. ATP + Hexadecanoic acid + CoA <=> AMP + Palmitoyl-CoA + Diphosphate (R01280, EC 6.2.1.3). Catalysed by long-chain-fatty-acid---CoA ligase: TKWG_09995, TKWG_23800, TKWG_04525, TKWG_02865.
* (S)-3-Hydroxybutanoyl-CoA <=> (R)-3-Hydroxybutanoyl-CoA (R03276, EC 5.1.2.3). Catalysed by 3-hydroxyacyl-CoA dehydrogenase / enoyl-CoA hydratase / 3-hydroxybutyryl-CoA epimerase: TKWG_10020.
* Primary alcohol <=> Aldehyde. Primary alcohol + NAD+ <=> Aldehyde + NADH + H+ (R00623, EC 1.1.1.1). Catalysed by S-(hydroxymethyl)glutathione dehydrogenase / alcohol dehydrogenase: TKWG_16065; alcohol dehydrogenase, propanol-preferring: TKWG_14435.
* Aldehyde <=> Fatty acid. Aldehyde + NAD+ + H2O <=> Fatty acid + NADH + H+ (R00631, EC 1.2.1.3). Catalysed by aldehyde dehydrogenase (NAD+): TKWG_09155.
* Oxidized rubredoxin => Reduced rubredoxin. 2 Reduced rubredoxin + NAD+ + H+ <=> 2 Oxidized rubredoxin + NADH (R02000, EC 1.18.1.3). Catalysed by 3-phenylpropionate/trans-cinnamate dioxygenase ferredoxin reductase component: TKWG_00635.

Name of this pathway: Fatty acid degradation - Advenella kashmirensis
KEGG pathway aka00071
Class: Metabolism > Lipid metabolism

Modules complete in this genome:
* beta-Oxidation, acyl-CoA synthesis (M00086)
* beta-Oxidation (M00087)
